C5-Branched dibasic acid metabolism - Methanobacterium alkalithermotolerans
KEGG pathway meme00660
Organism: Methanobacterium alkalithermotolerans (Prokaryotes > Archaea > Methanobacteriota > Methanobacterium)
Derived from the reference map by orthology, which does not show that the pathway is active here.
Class: Metabolism > Carbohydrate metabolism

[Isoleucine biosynthesis, pyruvate => 2-oxobutanoate (module M00535, complete in this genome)]
1) Pyruvate => (R)-2-Methylmalate. Acetyl-CoA + Pyruvate + H2O <=> (R)-2-Methylmalate + CoA (R07399, EC 2.3.3.21). Catalysed by (R)-citramalate synthase: HYG87_02900.
2) (R)-2-Methylmalate <=> 2-Methylmaleate. (R)-2-Methylmalate <=> 2-Methylmaleate + H2O (R03896, EC 4.2.1.35). Catalysed by 3-isopropylmalate/(R)-2-methylmalate dehydratase large subunit: HYG87_06155; 3-isopropylmalate/(R)-2-methylmalate dehydratase small subunit: HYG87_06160.
3) 2-Methylmaleate <=> D-erythro-3-Methylmalate. 2-Methylmaleate + H2O <=> D-erythro-3-Methylmalate (R03898, EC 4.2.1.35). Catalysed by 3-isopropylmalate/(R)-2-methylmalate dehydratase large subunit: HYG87_06155; 3-isopropylmalate/(R)-2-methylmalate dehydratase small subunit: HYG87_06160.
4) D-erythro-3-Methylmalate <=> 2-Oxobutanoate. 2-Oxobutanoate + CO2 + NADH + H+ <=> D-erythro-3-Methylmalate + NAD+ (R00994, EC 1.1.1.85). Catalysed by 3-isopropylmalate dehydrogenase: HYG87_06165.

[Further reactions]
- Pyruvate => (S)-2-Acetolactate. (S)-2-Acetolactate + CO2 <=> 2 Pyruvate (R00226, EC 2.2.1.6). Catalysed by acetolactate synthase I/II/III large subunit: HYG87_06420, HYG87_07410, HYG87_07695; acetolactate synthase I/III small subunit: ilvN (HYG87_06415).
- Itaconate <=> Itaconyl-CoA. ATP + Itaconate + CoA <=> ADP + Orthophosphate + Itaconyl-CoA (R02404, EC 6.2.1.5). Catalysed by succinyl-CoA synthetase alpha subunit: sucD (HYG87_00390); succinyl-CoA synthetase beta subunit: sucC (HYG87_04325).

[Modules complete in this genome]
- Isoleucine biosynthesis, pyruvate => 2-oxobutanoate (M00535)
